Glycolysis in Nocardia nova SH22a

Class: Carbohydrate degradation. Proteins placed by automatic annotation (unreviewed entries).

Sub-pathway: D-glyceraldehyde 3-phosphate and glycerone phosphate from D-glucose
Step 2 of 4: glucose-6-phosphate isomerase (EC 5.3.1.9). Genes: pgi1 (NONO_c31280, W5TF25), pgi2 (NONO_c68070, W5TR03)
  alpha-D-glucose 6-phosphate = beta-D-fructose 6-phosphate [RHEA:11816]
Step 3 of 4: 6-phosphofructokinase (EC 2.7.1.11); tagatose-6-phosphate kinase (EC 2.7.1.144). Genes: pfkA (NONO_c57290, W5TML9)
  beta-D-fructose 6-phosphate + ATP = beta-D-fructose 1,6-bisphosphate + ADP + H(+) [RHEA:16109]
  D-tagatofuranose 6-phosphate + ATP = D-tagatofuranose 1,6-bisphosphate + ADP + H(+) [RHEA:12420]
Step 4 of 4: fructose-bisphosphate aldolase (EC 4.1.2.13). Genes: fba (NONO_c72500, W5TRV9)
  beta-D-fructose 1,6-bisphosphate = D-glyceraldehyde 3-phosphate + dihydroxyacetone phosphate [RHEA:14729]

Sub-pathway: D-glyceraldehyde 3-phosphate from glycerone phosphate
Step 1 of 1: triose-phosphate isomerase (EC 5.3.1.1). Genes: tpiA (NONO_c44790, W5TJW4)
  D-glyceraldehyde 3-phosphate = dihydroxyacetone phosphate [RHEA:18585]

Sub-pathway: pyruvate from D-glyceraldehyde 3-phosphate
Step 2 of 5: phosphoglycerate kinase (EC 2.7.2.3). Genes: pgk (NONO_c44800, W5TJB2)
  (2R)-3-phosphoglycerate + ATP = (2R)-3-phospho-glyceroyl phosphate + ADP [RHEA:14801]
Step 3 of 5: phosphoglycerate mutase (2,3-diphosphoglycerate-dependent) (EC 5.4.2.11); phosphoglycerate mutase (2,3-diphosphoglycerate-independent) (EC 5.4.2.12). Genes: gpmA (NONO_c70530, W5TRM2)
  (2R)-2-phosphoglycerate = (2R)-3-phosphoglycerate [RHEA:15901]
Step 4 of 5: phosphopyruvate hydratase (EC 4.2.1.11). Genes: eno1 (NONO_c46060, W5TJA6), eno2 (NONO_c49610, W5TK55), eno (NONO_c66150, W5TQI9)
  (2R)-2-phosphoglycerate = phosphoenolpyruvate + H2O [RHEA:10164]
Step 5 of 5: pyruvate kinase (EC 2.7.1.40). Genes: pyk (NONO_c24540, W5TD38)
  pyruvate + ATP = phosphoenolpyruvate + ADP + H(+) [RHEA:18157]
